Glycogen biosynthesis in Gordonia otitidis NBRC 100426

Class: Glycan biosynthesis. Proteins placed by automatic annotation (unreviewed entries).

Member: glucose-1-phosphate adenylyltransferase (EC 2.7.7.27). Genes: glgC (GOOTI_115_00060, H5TMC4)
  alpha-D-glucose 1-phosphate + ATP + H(+) = ADP-alpha-D-glucose + diphosphate [RHEA:12120]
Other members. Genes: glgB (GOOTI_109_00110, H5TLU2)
